Lipoprotein biosynthesis (diacylglyceryl transfer) in Oceanicella actignis

Class: Protein modification. Proteins placed by automatic annotation (unreviewed entries).

Member: phosphatidylglycerol--prolipoprotein diacylglyceryl transferase (EC 2.5.1.145). Genes: lgt (SAMN05216200_10923, A0A1M7TRI0)
  L-cysteinyl-[prolipoprotein] + a 1,2-diacyl-sn-glycero-3-phospho-(1'-sn-glycerol) = an S-1,2-diacyl-sn-glyceryl-L-cysteinyl-[prolipoprotein] + sn-glycerol 1-phosphate + H(+) [RHEA:56712]
